KBase model GCF_000013705.1: beta-Alanine metabolism
Organism: Methylobacillus flagellatus KT
3 reactions and 3 genes.
The model file names no subsystems; reactions are grouped by the subsystem or pathway that their identifiers have in BiGG, VMH, KEGG or MetaCyc, so a group may be only a fragment of its pathway.

- L-Aspartate + H+ -> CO2 + beta-Alanine in the cytosol. L-aspartate 1-carboxy-lyase (beta-alanine-forming) (EC 4.1.1.11, 4.1.1.15), encoded by MFLA_RS03045.
- NADH + 2 H+ + beta-Alanine <-> H2O + NAD + 3-Aminopropanal in the cytosol. 3-aminopropanal:NAD+ oxidoreductase (EC 1.2.1.-, 1.2.1.19, 1.2.1.3), encoded by MFLA_RS10185.
- ATP + beta-Alanine + Pantoate -> PPi + AMP + 2 H+ + PAN in the cytosol. (R)-Pantoate:beta-alanine ligase (AMP-forming) (EC 6.3.2.1), encoded by MFLA_RS03055.

Genes: MFLA_RS03045, MFLA_RS10185, MFLA_RS03055